Organism: Prasinoderma coloniale
Source: MapMan bin assignment (PLAZA 5.0)

Genes assigned to this bin (1):
- PRCOL_00001368

MapMan bin: DNA damage response > DNA damage sensing and signalling > DNA double-strand break response kinase (ATM)
Identifier: 14.1.1
Parent bin: DNA damage response > DNA damage sensing and signalling
